Histidine biosynthesis I

Organism: Oryza australiensis
Source: Plant Reactome R-OAU-1119509; GO: L-histidine biosynthetic process (GO:0000105)

Inferred computationally, by protein orthology, from the curated rice pathway; names of forms and residue numbers follow that pathway's proteins.

Part of: Amino acid biosynthesis

Steps in order:

1. Imidazoleglycerol-phosphate dehydratase
D-erythro-imidazole-glycerol-phosphate -> imidazole acetol-phosphate + H2O
Takes place in: plastid stroma
Enzyme or catalyst: Homologues of imidazoleglycerol-phosphate dehydratase (LOC_OS04G52710.1), imidazoleglycerol-phosphate dehydratase activity (EC 4.2.1.19)
Where:
  D-erythro-imidazole-glycerol-phosphate = D-erythro-1-(imidazol-4-yl)glycerol 3-phosphate
  imidazole acetol-phosphate = 3-(imidazol-4-yl)-2-oxopropyl dihydrogen phosphate
  Homologues of imidazoleglycerol-phosphate dehydratase (LOC_OS04G52710.1) = any of AuLcomp9974_c0_seq1, AuLcomp9973_c0_seq2, AuLcomp9973_c0_seq1, AuLcomp9974_c0_seq2
Leads to: step 2

2. Histidinol-phosphate aminotransferase
imidazole acetol-phosphate + L-Glu -> L-histidinol-phosphate + 2OG
Takes place in: plastid stroma
Enzyme or catalyst: Homologues of histidinol-phosphate transferase (LOC_OS02G47940.1), L-histidinol-phosphate:2-oxoglutarate transaminase activity (EC 2.6.1.9)
Where:
  L-Glu = L-glutamate(1-)
  2OG = 2-oxoglutarate(2-)
  Homologues of histidinol-phosphate transferase (LOC_OS02G47940.1) = any of AuLcomp5981_c0_seq1, AuLcomp5980_c0_seq1
Leads to: step 3

3. Histidinol-phosphatase
L-histidinol-phosphate + H2O -> L-histidinol + Pi
Takes place in: plastid stroma
Enzyme or catalyst: Homologues of inositol-phosphate phosphatase (LOC_OS07G09330.1), histidinol-phosphatase activity (EC 3.1.3.15)
Where:
  Homologues of inositol-phosphate phosphatase (LOC_OS07G09330.1) = any of AuLcomp54501_c0_seq1, AuLcomp54503_c0_seq1
Leads to: step 4

4. Histidinol dehydrogenase
L-histidinol + NAD+ -> NADH + L-histidinal
Takes place in: plastid stroma
Enzyme or catalyst: Homologues of histidinol dehydrogenase (LOC_OS01G13190.1), histidinol dehydrogenase activity (EC 1.1.1.23)
Where:
  Homologues of histidinol dehydrogenase (LOC_OS01G13190.1) = any of AuLcomp11746_c0_seq1, AuLcomp11744_c0_seq1
Leads to: step 5

5. Histidinol dehydrogenase
NAD+ [plastid stroma] + H2O [plastid stroma] + L-histidinal [plastid stroma] -> L-His [cytosol] + NADH [plastid stroma]
Enzyme or catalyst: Homologues of histidinol dehydrogenase (LOC_OS01G13190.1) [plastid stroma], histidinol dehydrogenase activity (EC 1.1.1.23)
Where:
  L-His = L-histidine zwitterion

6. ATP phosphoribosyltransferase
PRPP + ATP -> phosphoribosyl-ATP + PPi
Takes place in: plastid stroma
Enzyme or catalyst: Homologues of ATP phosphoribosyltransferase (LOC_OS03G04169.1), ATP phosphoribosyltransferase activity (EC 2.4.2.17)
Where:
  PRPP = 5-O-phosphono-alpha-D-ribofuranosyl diphosphate
  phosphoribosyl-ATP = 1-(5-phospho-D-ribosyl)-ATP
  Homologues of ATP phosphoribosyltransferase (LOC_OS03G04169.1) = any of AuLcomp3110_c0_seq1, AuLcomp3109_c0_seq1
Leads to: step 7

7. Phosphoribosyl-ATP pyrophosphatase
phosphoribosyl-ATP + H2O -> PPi + phosphoribosyl-AMP
Takes place in: plastid stroma
Enzyme or catalyst: Homologues of phosphoribosyl-ATP pyrophosphohydrolase (LOC_OS01G16940.1), phosphoribosyl-ATP diphosphatase activity (EC 3.6.1.31)
Where:
  phosphoribosyl-AMP = 1-(5-phospho-beta-D-ribosyl)-5'-AMP
  Homologues of phosphoribosyl-ATP pyrophosphohydrolase (LOC_OS01G16940.1) = any of AuLcomp19144_c0_seq1, AuLcomp19138_c0_seq1
Leads to: step 8

8. Phosphoribosyl-AMP cyclohydrolase
phosphoribosyl-AMP + H2O -> phosphoribosylformiminoAICAR-phosphate
Takes place in: plastid stroma
Enzyme or catalyst: Homologues of phosphoribosyl-ATP pyrophosphohydrolase (LOC_OS01G16940.1), phosphoribosyl-AMP cyclohydrolase activity (EC 3.5.4.19)
Where:
  phosphoribosylformiminoAICAR-phosphate = 1-(5-phospho-beta-D-ribosyl)-5-[(5-phospho-beta-D-ribosylamino)methylideneamino]imidazole-4-carboxamide

Genes (14): AuLcomp11744_c0_seq1, AuLcomp11746_c0_seq1, AuLcomp19138_c0_seq1, AuLcomp19144_c0_seq1, AuLcomp3109_c0_seq1, AuLcomp3110_c0_seq1, AuLcomp54501_c0_seq1, AuLcomp54503_c0_seq1, AuLcomp5980_c0_seq1, AuLcomp5981_c0_seq1, AuLcomp9973_c0_seq1, AuLcomp9973_c0_seq2, AuLcomp9974_c0_seq1, AuLcomp9974_c0_seq2